Organism: Balaenoptera physalus. Proteins placed by automatic annotation (unreviewed entries).

Sub-pathway: pyruvate from L-alanine
Step 1 of 1: alanine transaminase (EC 2.6.1.2). Genes: E2I00_019499 (A0A643C5W7)
  L-alanine + 2-oxoglutarate = pyruvate + L-glutamate [RHEA:19453]

Pathway: L-alanine degradation via transaminase pathway (amino-acid degradation) in Balaenoptera physalus.
